Organism: Paracoccus jeotgali. Proteins placed by automatic annotation (unreviewed entries).

Sub-pathway: phosphatidylglycerol from CDP-diacylglycerol
Step 2 of 2: phosphatidylglycerophosphatase (EC 3.1.3.27). Genes: CYR75_06820 (A0A2K9MEE1)
  a 1,2-diacyl-sn-glycero-3-phospho-(1'-sn-glycero-3'-phosphate) + H2O = a 1,2-diacyl-sn-glycero-3-phospho-(1'-sn-glycerol) + phosphate [RHEA:33751]

Pathway: phosphatidylglycerol biosynthesis (phospholipid metabolism) in Paracoccus jeotgali.
